Pathway: Glycine, serine and threonine metabolism - Bacillus stercoris
KEGG pathway bstr00260
Organism: Bacillus stercoris (Prokaryotes > Bacteria > Bacilli > Bacillus)
Genes are placed on KEGG's reference pathway by orthology. The organism may not use every step.
Class: Metabolism > Amino acid metabolism

Serine is derived from 3-phospho-D-glycerate, an intermediate of glycolysis, and glycine is derived from serine. Threonine is an essential amino acid, which animals cannot synthesize. In bacteria and plants, threonine is derived from aspartate.

Threonine biosynthesis, aspartate => homoserine => threonine (module M00018, complete in this genome)
1) L-Aspartate => 4-Phospho-L-aspartate. ATP + L-Aspartate <=> ADP + 4-Phospho-L-aspartate (R00480, EC 2.7.2.4). Catalysed by aspartate kinase: thrD (QI003_02155), dapG (QI003_08985), dapG (QI003_12410), lysCA (QI003_17415).
2) 4-Phospho-L-aspartate => L-Aspartate 4-semialdehyde. L-Aspartate 4-semialdehyde + Orthophosphate + NADP+ <=> 4-Phospho-L-aspartate + NADPH + H+ (R02291, EC 1.2.1.11). Catalysed by aspartate-semialdehyde dehydrogenase: asd (QI003_08980), asd (QI003_12405).
3) L-Aspartate 4-semialdehyde <=> L-Homoserine. L-Homoserine + NAD+ <=> L-Aspartate 4-semialdehyde + NADH + H+ (R01773, EC 1.1.1.3). Catalysed by homoserine dehydrogenase: hom (QI003_19495). Alternatively: L-Homoserine + NADP+ <=> L-Aspartate 4-semialdehyde + NADPH + H+ (R01775, EC 1.1.1.3). Catalysed by homoserine dehydrogenase: hom.
4) L-Homoserine => O-Phospho-L-homoserine. ATP + L-Homoserine <=> ADP + O-Phospho-L-homoserine (R01771, EC 2.7.1.39). Catalysed by homoserine kinase: thrB (QI003_19485).
5) O-Phospho-L-homoserine => L-Threonine. O-Phospho-L-homoserine + H2O <=> L-Threonine + Orthophosphate (R01466, EC 4.2.3.1). Catalysed by threonine synthase: thrC (QI003_19490).

Betaine biosynthesis, choline => betaine (module M00555, complete in this genome)
1) Choline => Betaine aldehyde. Choline + NAD+ <=> Betaine aldehyde + NADH + H+ (R08557, EC 1.1.1.1). Catalysed by choline dehydrogenase: gbsB (QI003_18855). Alternatively: Choline + NADP+ <=> Betaine aldehyde + NADPH + H+ (R08558, EC 1.1.1.1). Catalysed by choline dehydrogenase: gbsB.
2) Betaine aldehyde => Betaine. Betaine aldehyde + NAD+ + H2O <=> Betaine + NADH + 2 H+ (R02565, EC 1.2.1.8). Catalysed by betaine-aldehyde dehydrogenase: betB (QI003_18860). Alternatively: Betaine aldehyde + NADP+ + H2O <=> Betaine + NADPH + 2 H+ (R02566, EC 1.2.1.8). Catalysed by betaine-aldehyde dehydrogenase: betB.

Serine biosynthesis, glycerate-3P => serine (module M00020, complete in this genome)
1) 3-Phospho-D-glycerate <=> 3-Phosphonooxypyruvate. 3-Phospho-D-glycerate + NAD+ <=> 3-Phosphonooxypyruvate + NADH + H+ (R01513, EC 1.1.1.95). Catalysed by D-3-phosphoglycerate dehydrogenase / 2-oxoglutarate reductase: QI003_10055, serA (QI003_11460), QI003_13485, serA (QI003_14890).
2) 3-Phosphonooxypyruvate <=> O-Phospho-L-serine. O-Phospho-L-serine + 2-Oxoglutarate <=> 3-Phosphonooxypyruvate + L-Glutamate (R04173, EC 2.6.1.52). Catalysed by phosphoserine aminotransferase: serC (QI003_05465).
3) O-Phospho-L-serine => L-Serine. O-Phospho-L-serine + H2O <=> L-Serine + Orthophosphate (R00582, EC 3.1.3.3). Catalysed by phosphoserine phosphatase: ysaA (QI003_17660).

Glycine cleavage system (module M00621, complete in this genome)
1) Glycine + Lipoylprotein <=> [Protein]-S8-aminomethyldihydrolipoyllysine + CO2 (R03425, EC 1.4.4.2). Catalysed by glycine cleavage system P protein (glycine dehydrogenase) subunit 1: gcvPA (QI003_15665); glycine cleavage system P protein (glycine dehydrogenase) subunit 2: gcvPB (QI003_15660).
2) [Protein]-S8-aminomethyldihydrolipoyllysine + Tetrahydrofolate <=> Dihydrolipoylprotein + 5,10-Methylenetetrahydrofolate + Ammonia (R04125, EC 2.1.2.10). Catalysed by glycine cleavage system T protein (aminomethyltransferase): gcvT (QI003_15670).
3) Dihydrolipoylprotein => Lipoylprotein. Dihydrolipoylprotein + NAD+ <=> Lipoylprotein + NADH + H+ (R03815, EC 1.8.1.4). Catalysed by dihydrolipoyl dehydrogenase: acoL (QI003_04405), lpdA (QI003_07895), lpdA (QI003_15405).
4) From the substrate of step 2: Glycine + Tetrahydrofolate => Ammonia + 5,10-Methylenetetrahydrofolate. Glycine + Tetrahydrofolate + NAD+ <=> 5,10-Methylenetetrahydrofolate + Ammonia + CO2 + NADH + H+ (R01221, EC 1.4.1.27). Catalysed by glycine cleavage system P protein (glycine dehydrogenase) subunit 1: gcvPA; glycine cleavage system P protein (glycine dehydrogenase) subunit 2: gcvPB; dihydrolipoyl dehydrogenase: acoL, lpdA; glycine cleavage system T protein (aminomethyltransferase): gcvT; glycine cleavage system H protein: gcvH (QI003_19865).

Further reactions
- Glycine <=> L-Serine. 5,10-Methylenetetrahydrofolate + Glycine + H2O <=> Tetrahydrofolate + L-Serine (R00945, EC 2.1.2.1). Catalysed by glycine hydroxymethyltransferase: glyA (QI003_21945).
- L-Serine => Pyruvate. L-Serine <=> Pyruvate + Ammonia (R00220, EC 4.3.1.17, 4.3.1.19). Catalysed by L-serine dehydratase: sdaAB (QI003_08525), sdaAA (QI003_08530), sdaAB (QI003_11950), sdaAA (QI003_11955); threonine dehydratase: ilvA (QI003_10780), ilvA (QI003_14210).
- L-Cystathionine <=> L-Cysteine. L-Cystathionine + H2O <=> L-Cysteine + Ammonia + 2-Oxobutanoate (R01001, EC 4.4.1.1). Catalysed by cystathionine gamma-lyase / homocysteine desulfhydrase: mccB (QI003_16790).
- Glycine <=> L-2-Amino-3-oxobutanoic acid. Acetyl-CoA + Glycine <=> CoA + L-2-Amino-3-oxobutanoic acid (R00371, EC 2.3.1.29). Catalysed by glycine C-acetyltransferase: QI003_09095, QI003_12520.
- Aminoacetone => Methylglyoxal. Aminoacetone + H2O + Oxygen <=> Methylglyoxal + Ammonia + Hydrogen peroxide (R02529, EC 1.4.3.4). Catalysed by monoamine oxidase: QI003_10200, QI003_13630.
- L-Threonine => 2-Oxobutanoate. L-Threonine <=> 2-Oxobutanoate + Ammonia (R00996, EC 4.3.1.19). Catalysed by threonine dehydratase: ilvA.
- L-Threonine => L-2-Amino-3-oxobutanoic acid. L-Threonine + NAD+ <=> L-2-Amino-3-oxobutanoic acid + NADH + H+ (R01465, EC 1.1.1.103). Catalysed by threonine 3-dehydrogenase: tdh (QI003_09090), tdh (QI003_12515).
- L-Serine <=> D-Serine (R00589, EC 5.1.1.10). Catalysed by amino-acid racemase: racX (QI003_20680).
- D-Serine <=> Pyruvate. D-Serine <=> Pyruvate + Ammonia (R00221, EC 4.3.1.18). Catalysed by D-serine dehydratase: dsdA (QI003_15250).
- L-Serine => Phosphatidylserine. CDP-diacylglycerol + L-Serine <=> CMP + Phosphatidylserine (R01800, EC 2.7.8.8). Catalysed by CDP-diacylglycerol---serine O-phosphatidyltransferase: pssA (QI003_01355).
- L-Serine => L-Tryptophan. L-Serine + Indoleglycerol phosphate <=> L-Tryptophan + D-Glyceraldehyde 3-phosphate + H2O (R02722, EC 4.2.1.20). Catalysed by tryptophan synthase alpha chain: trpA (QI003_11235), trpA (QI003_14665); tryptophan synthase beta chain: trpB (QI003_11240), trpB (QI003_14670).
- D-Glycerate <=> Hydroxypyruvate. D-Glycerate + NAD+ <=> Hydroxypyruvate + NADH + H+ (R01388, EC 1.1.1.81). Catalysed by glyoxylate/hydroxypyruvate/2-ketogluconate reductase: yvcT (QI003_20800).
- D-Glycerate <=> Hydroxypyruvate. D-Glycerate + NADP+ <=> Hydroxypyruvate + NADPH + H+ (R01392, EC 1.1.1.79, 1.1.1.81). Catalysed by glyoxylate/hydroxypyruvate/2-ketogluconate reductase: yvcT.
- D-Glycerate => 2-Phospho-D-glycerate. D-Glycerate + ATP <=> 2-Phospho-D-glycerate + ADP (R08572, EC 2.7.1.165). Catalysed by glycerate 2-kinase: glxK (QI003_23615).
- 2-Phospho-D-glycerate <=> 3-Phospho-D-glycerate (R01518, EC 5.4.2.12). Catalysed by 2,3-bisphosphoglycerate-independent phosphoglycerate mutase: gpmI (QI003_20425).

Compounds on the reference map, across all species
CO2; Ammonia; Pyruvate; Glycine; Glyoxylate; L-Aspartate; L-Serine; L-Tryptophan; L-Cysteine; Tetrahydrofolate; 2-Oxobutanoate; Choline; 5,10-Methylenetetrahydrofolate; Hydroxypyruvate; L-Threonine; 3-Phospho-D-glycerate; Sarcosine; D-Glycerate; L-Homoserine; Creatine; 5-Aminolevulinate; L-Aspartate 4-semialdehyde; Methylglyoxal; Betaine aldehyde; Guanidinoacetate; 2-Phospho-D-glycerate; Betaine; D-Serine; 1,3-Diaminopropane; O-Phospho-L-serine; N,N-Dimethylglycine; O-Phospho-L-homoserine; [Protein]-S8-aminomethyldihydrolipoyllysine; Aminoacetone; Lipoylprotein; L-Cystathionine; Phosphatidylserine; Dihydrolipoylprotein; 4-Phospho-L-aspartate; (R)-1-Aminopropan-2-ol; 3-Phosphonooxypyruvate; L-2,4-Diaminobutanoate; L-2-Amino-3-oxobutanoic acid; L-Allothreonine; Ectoine; N(gamma)-Acetyldiaminobutyrate; 5-Hydroxyectoine; N(alpha)-Acetyl-L-2,4-diaminobutyrate

Modules complete in this genome
- Serine biosynthesis, glycerate-3P => serine (M00020)
- Threonine biosynthesis, aspartate => homoserine => threonine (M00018)
- Betaine biosynthesis, choline => betaine (M00555)
- Glycine cleavage system (M00621)

Related pathways
- Glycolysis / Gluconeogenesis; Citrate cycle (TCA cycle); Purine metabolism; Alanine, aspartate and glutamate metabolism; Cysteine and methionine metabolism; Valine, leucine and isoleucine biosynthesis; Lysine biosynthesis; Arginine and proline metabolism; Cyanoamino acid metabolism; D-Amino acid metabolism; Glycerophospholipid metabolism; Sphingolipid metabolism; Pyruvate metabolism; Glyoxylate and dicarboxylate metabolism; Propanoate metabolism; Methane metabolism; Porphyrin metabolism; Sulfur metabolism
